Pathway: Teichoic acid biosynthesis - Bordetella bronchialis
KEGG pathway bbro00552
Organism: Bordetella bronchialis (Prokaryotes > Bacteria > Betaproteobacteria > Bordetella)
Genes are placed on KEGG's reference pathway by orthology. The organism may not use every step.
Class: Metabolism > Glycan biosynthesis and metabolism

Teichoic acids (TAs) are a class of cell surface glycopolymers found in the cell wall of Gram-positive bacteria. They are anionic polymers consisting of glycerol phosphate (GroP) or ribitol phosphate (RboP) repeat units linked by phosphodiester bonds. There are two types of teichoic acids: wall teichoic acid (WTA), which is attached to peptidoglycan by a disaccharide linkage unit, and lipoteichoic acid (LTA), which is attached to the plasma membrane by the Glc-DAG anchor. The repat units of both WTA and LTA may further be modified by glycosyl residues and/or D-alanine esters, generating structural variations.

Reactions:
- di-trans,poly-cis-Undecaprenyl diphosphate => di-trans,poly-cis-Undecaprenyl phosphate. di-trans,poly-cis-Undecaprenyl diphosphate + H2O <=> di-trans,poly-cis-Undecaprenyl phosphate + Orthophosphate (R05627, EC 3.6.1.27). Catalysed by undecaprenyl-diphosphatase: BAU06_07135.
